Protein homeostasis > ubiquitin-proteasome system > ubiquitin-fold protein conjugation > Cullin-based ubiquitylation complexes > CUL3-BTB E3 ubiquitin ligase complexes > BTB/POZ substrate adaptor activities > substrate adaptor (NPY)
Oryza sativa ssp. japonica, MapMan bin assignment (PLAZA 5.0)

Identifier: 19.2.2.8.2.2.8
Parent bin: Protein homeostasis > ubiquitin-proteasome system > ubiquitin-fold protein conjugation > Cullin-based ubiquitylation complexes > CUL3-BTB E3 ubiquitin ligase complexes > BTB/POZ substrate adaptor activities

Genes assigned to this bin (5):
LOC4331993, LOC4333431, LOC4340329, LOC4347086, LOC4352652
